Organism: Rheinheimera riviphila. Proteins placed by automatic annotation (unreviewed entries).

Sub-pathway: AMP from IMP
Step 1 of 2: adenylosuccinate synthase (EC 6.3.4.4). Genes: purA (EOE67_17915, A0A437QFB7)
  IMP + L-aspartate + GTP = N(6)-(1,2-dicarboxyethyl)-AMP + GDP + phosphate + 2 H(+) [RHEA:15753]
Step 2 of 2: adenylosuccinate lyase (EC 4.3.2.2). Genes: EOE67_02725 (A0A437R2X1)
  N(6)-(1,2-dicarboxyethyl)-AMP = fumarate + AMP [RHEA:16853]
  (2S)-2-[5-amino-1-(5-phospho-beta-D-ribosyl)imidazole-4-carboxamido]succinate = 5-amino-1-(5-phospho-beta-D-ribosyl)imidazole-4-carboxamide + fumarate [RHEA:23920]

Pathway: AMP biosynthesis via de novo pathway (purine metabolism) in Rheinheimera riviphila.
